Hexose metabolism in Cyclobacterium xiamenense

Class: Carbohydrate metabolism. Proteins placed by automatic annotation (unreviewed entries).

Member: aldose 1-epimerase (EC 5.1.3.3). Genes: SAMN05192553_101444 (A0A1H6TWN9)
  alpha-D-glucose = beta-D-glucose [RHEA:10264]
